Path2Models BMID000000140257: Other types of O-glycan biosynthesis
Organism: Oryzias latipes
13 reactions and 21 genes.
The model assigns no subsystems; reactions are grouped by the KEGG pathway of their KEGG reaction, so a group may be only a fragment of its pathway. Arrows are two-way because the pipeline did not curate directions.

1. UDPgalactose:procollagen-5-hydroxy-L-lysine D-galactosyltransferase, EC 2.4.1.50
   H(+) + UDP + procollagen 5-(D-galactosyloxy)-L-lysine <=> UDP-alpha-D-galactose + a [procollagen]-5-hydroxy-L-lysine  (intracellular)
   Genes: colgalt1a

2. MNXR61089_i, EC 2.4.1.-
   UDP + MNXM7897 <=> UDP-alpha-D-galactose + MNXM9275  (intracellular)
   Genes: b4galt2 or b4galt3 or si:dkey-199f5.8 or b4galt1l

3. UDP-D-GlcNAc:O-L-fucosylpeptide 3-beta-N-acetyl-D-glucosaminyltransferase, EC 2.4.1.222
   UDP + MNXM9275 <=> UDP-N-acetyl-alpha-D-glucosamine(2-) + MNXM7901  (intracellular)
   Genes: rfng or lfng

4. MNXR61099_i, EC 2.4.1.-
   UDP-D-glucose(2-) + MNXM7901 <=> MNXM13367 + UDP  (intracellular)
   Genes: b3glcta

5. GDP-beta-L-fucose:polypeptide O-alpha-L-fucosyltransferase, EC 2.4.1.221
   GDP-beta-L-fucose(2-) + Protein serine <=> GDP(2-) + MNXM7901  (intracellular)
   Genes: pofut1 or pofut2

6. MNXR61094_i, EC 2.4.1.-
   UDP-N-acetyl-alpha-D-glucosamine(2-) + Protein serine <=> MNXM13377 + UDP  (intracellular)
   Genes: LOC101164571

7. MNXR60457_i, EC 2.4.1.-
   UDP + MNXM9317 <=> UDP-N-acetyl-alpha-D-glucosamine(2-) + MNXM7893  (intracellular)
   Genes: pomgnt1

8. MNXR48822_i, EC 2.4.1.109
   Dolichyl phosphate D-mannose + Protein serine <=> MNXM7893 + Dolichyl phosphate  (intracellular)
   Genes: pomt1 or pomt2

9. MNXR60458_i, EC 2.4.1.-
   UDP-N-acetyl-alpha-D-glucosamine(2-) + MNXM9317 <=> MNXM13362 + UDP  (intracellular)
   Genes: mgat5b

10. CMP-N-acetylneuraminate:beta-D-galactosyl-(1->4)-N-acetyl-D-glucosaminyl-glycoprotein alpha-(2->3)-N-acetylneuraminyltransferase, EC 2.4.99.6
   CMP-N-acetyl-beta-neuraminate + MNXM7897 <=> MNXM13321 + CMP  (intracellular)
   Genes: st6gal2a or st3gal3b

11. CMP-N-acetylneuraminate:beta-D-galactosyl-(1->4)-N-acetyl-beta-D-glucosamine alpha-(2->6)-N-acetylneuraminyltransferase, EC 2.4.99.1
   CMP-N-acetyl-beta-neuraminate + MNXM7897 <=> MNXM13330 + CMP  (intracellular)
   Genes: st6gal2a or st3gal3b

12. MNXR61098_i, EC 2.4.1.-
   UDP + MNXM9307 <=> UDP-D-glucose(2-) + Protein serine  (intracellular)
   Genes: poglut1

13. MNXR61084_i, EC 2.4.2.-
   UDP-alpha-D-xylose + MNXM9307 <=> MNXM13349 + UDP  (intracellular)
   Genes: gxylt1b or gxylt1a or gxylt2